Organism: Marchantia polymorpha
Source: MapMan bin assignment (PLAZA 5.0)

Genes assigned to this bin (1):
- Mapoly0016s0146

MapMan bin: Carbohydrate metabolism > starch metabolism > biosynthesis > ISA1-ISA2 isoamylase-type starch debranching complex > component ISA1
Identifier: 3.2.2.6.1
Parent bin: Carbohydrate metabolism > starch metabolism > biosynthesis > ISA1-ISA2 isoamylase-type starch debranching complex
